Cyp3a62
Organism: Rattus norvegicus (translated from human by orthology)
Identifier: A0A0G2K5K4

Regulation collected from pathway and interaction resources:
1. Prkca acts on Cyp3a62 [PhosphoSite, iPTMnet; PMID 19095658, 22101235, 25451919]
2. Hnf4a acts on Cyp3a62 [SPIKE; PMID 12514743, 14742674]
3. A0A0G2JSI8 activates Cyp3a62 [SPIKE; PMID 17116727]
4. A6KC47 activates Cyp3a62 [SPIKE; PMID 11991950]
5. Signalling regulators without a cited paper, each inhibits Cyp3a62: Pik3cg [Wang]
6. Signalling regulators without a cited paper, each acts on Cyp3a62: Prkaca [PhosphoSite, iPTMnet]
7. Nr1i2 (Nuclear receptor subfamily 1 group I member 2) induces transcription of Cyp3a62 [DoRothEA-A, ExTRI, HOCOMOCO, HTRI, HTRIdb, NTNU.Curated, SIGNOR, TRRUST, DoRothEA confidence A; PMID 10403778, 10570062, 10611146, 10772626, 10935643, 11114890, 11329060, 11336976, 11581012, 11602521, 11602528, 11991950, 12072427, 12130689, 12167569, 12417264, 12514743, 12542705, 12601364, 12606758, 12664659, 12781341, 12851153, 15100175, 15180306, 15252010, 15269186, 15367577, 15499176, 15523048, 15650019, 15698577, 16013442, 16219912, 16455805, 16608838, 17035600, 17293382, 17429319, 17526937, 17764444, 18096673, 18299335, 18332045, 18540626, 18784074, 18805405, 19074998, 19077665, 19129222, 19138736, 19171678, 19232333, 19686701, 19712670, 19934400, 20171174, 20538721, 20736322, 20942813, 21292004, 21311750, 21342487, 21733184, 21920351, 22253426, 22976785, 22982774, 23179081, 23536728, 23732298, 23807564, 23891548, 23928187, 9727070]
8. Nr1i3 (Nuclear receptor subfamily 1 group I member 3) induces transcription of Cyp3a62 [ExTRI, GEREDB, NTNU.Curated; PMID 11114890, 12130689, 12167569, 12514743, 12664659, 15252010, 15698577, 15990349, 18677425, 18805405, 19686701, 20580705, 20642445, 22363234]
9. Hnf4a induces transcription of Cyp3a62 [ARACNe-GTEx, DoRothEA-A, ExTRI, HTRI, HTRIdb, NTNU.Curated, ORegAnno, PAZAR, TRRUST, DoRothEA confidence A; PMID 12514743, 14742674, 15698577, 16455805, 17344340, 17764444, 19077665, 19934400, 20926756, 21952236, 22994453]
10. A6KC47 induces transcription of Cyp3a62 [DoRothEA-A, ExTRI, HTRI, HTRIdb, NTNU.Curated, SIGNOR, TRRUST, DoRothEA confidence A; PMID 11723248, 11991950, 12147248, 12167569, 15205382, 15358113, 18400206, 19581388, 19712670, 22939842]
11. Nr3c1 induces transcription of Cyp3a62 [ExTRI, NTNU.Curated; PMID 10772626, 11602528, 12538830, 17572486, 18805405, 22253426, 7499421]
12. A6J8I9 induces transcription of Cyp3a62 [ExTRI, TRRUST, DoRothEA confidence D; PMID 12695546, 19706729, 19934400]
13. Rela inhibits (majority of sources) or activates Cyp3a62 [DoRothEA-A, GEREDB, HTRI, HTRIdb, TRRUST, DoRothEA confidence A; PMID 16608838, 19002106, 19928584]
14. Rxra induces transcription of Cyp3a62 [DoRothEA-A, HTRI, HTRIdb, TRRUST, DoRothEA confidence A; PMID 16608838, 18400206, 19712670]
15. Sp1 (Transcription factor Sp1) induces transcription of Cyp3a62 [DoRothEA-A, ExTRI, GEREDB, HTRI, HTRIdb, NTNU.Curated, RegNetwork, TRED, TRRUST, DoRothEA confidence A; PMID 11485307, 11495920, 15100175]
16. A6K7B1 induces transcription of Cyp3a62 [ExTRI, GEREDB, NTNU.Curated; PMID 11495920, 19934400]
17. Foxm1 induces transcription of Cyp3a62 [ExTRI, NTNU.Curated, TRRUST, DoRothEA confidence D; PMID 12695546, 15100175]
18. Ncor2 represses transcription of Cyp3a62 [ExTRI, NTNU.Curated; PMID 12072427, 19934400]
19. Sp3 induces transcription of Cyp3a62 [DoRothEA-A, ExTRI, GEREDB, HTRI, HTRIdb, NTNU.Curated, RegNetwork, TRED, TRRUST, DoRothEA confidence A; PMID 11485307, 11495920]
20. A0A0G2JSI8 induces transcription of Cyp3a62 [HTRI, HTRIdb, DoRothEA confidence D; PMID 17116727]
21. A6IUK8 regulates transcription of Cyp3a62 [HTRIdb; PMID 21245298]
22. A6KI36 induces transcription of Cyp3a62 [TRRUST; PMID 21292004]
23. Cebpb (CCAAT/enhancer-binding protein beta) induces transcription of Cyp3a62 [ExTRI, HTRI, HTRIdb, DoRothEA confidence D; PMID 15778453]
24. Dbp (D site-binding protein) induces transcription of Cyp3a62 [ExTRI, GEREDB, SIGNOR, TRRUST, DoRothEA confidence D; PMID 18004209]
25. E2f4 regulates transcription of Cyp3a62 [HTRIdb; PMID 17531812]
26. Hdac1 (Histone deacetylase 1) represses transcription of Cyp3a62 [TRRUST; PMID 21996064]
27. Jun (Transcription factor Jun) induces transcription of Cyp3a62 [ORegAnno, DoRothEA confidence D; PMID 14742674]
28. Myc (Myc proto-oncogene protein) induces transcription of Cyp3a62 [TRRUST, DoRothEA confidence D; PMID 14575816]
29. Nfat5 (Nuclear factor of activated T-cells 5) induces transcription of Cyp3a62 [TRRUST, DoRothEA confidence D; PMID 17600221]
30. Nfic represses transcription of Cyp3a62 [ExTRI, NTNU.Curated; PMID 19706729]
31. Nfil3 (Nuclear factor interleukin-3-regulated protein) represses transcription of Cyp3a62 [ExTRI, GEREDB, SIGNOR; PMID 18004209]
32. Nfix represses transcription of Cyp3a62 [ExTRI, GEREDB, NTNU.Curated; PMID 19706729]
33. Nfkb1 induces transcription of Cyp3a62 [TRRUST, DoRothEA confidence D; PMID 19928584]
34. Nr1h3 induces transcription of Cyp3a62 [ExTRI, NTNU.Curated; PMID 23732298]
35. Ppara (Peroxisome proliferator-activated receptor alpha) induces transcription of Cyp3a62 [ExTRI, NTNU.Curated; PMID 23295386]
36. Yy1 induces transcription of Cyp3a62 [TRRUST, DoRothEA confidence D; PMID 22292071]
37. Binding partners, no direction known: Ugt2b1 [BioGRID, HINT, HPRD, Lit-BM-17; PMID 19158361, 15611481, 24366439, 15486048]; Ugt2b34l1 [BioGRID, HINT, HPRD, Lit-BM-17; PMID 19158361, 15611481, 24366439, 15486048]